Pathway: Pyruvate metabolism - Kwoniella mangroviensis
KEGG pathway kmg00620
Organism: Kwoniella mangroviensis (Eukaryotes > Fungi > Basidiomycetes > Tremellomycetes)
Projected from a reference pathway through KEGG orthologs, so not all of it need apply to this organism.
Class: Metabolism > Carbohydrate metabolism

Pyruvate oxidation, pyruvate => acetyl-CoA (module M00307, complete in this genome):
1) Pyruvate + Thiamin diphosphate => 2-(alpha-Hydroxyethyl)thiamine diphosphate. Pyruvate + Thiamin diphosphate <=> 2-(alpha-Hydroxyethyl)thiamine diphosphate + CO2 (R00014, EC 1.2.4.1). Catalysed by pyruvate dehydrogenase E1 component subunit alpha: I203_107795 (30168130); pyruvate dehydrogenase E1 component subunit beta: I203_102615 (30163411).
2) 2-(alpha-Hydroxyethyl)thiamine diphosphate + Enzyme N6-(lipoyl)lysine <=> [Dihydrolipoyllysine-residue acetyltransferase] S-acetyldihydrolipoyllysine + Thiamin diphosphate (R03270, EC 1.2.4.1). Catalysed by pyruvate dehydrogenase E1 component subunit alpha: I203_107795; pyruvate dehydrogenase E1 component subunit beta: I203_102615.
3) [Dihydrolipoyllysine-residue acetyltransferase] S-acetyldihydrolipoyllysine <=> Acetyl-CoA + Enzyme N6-(dihydrolipoyl)lysine. Acetyl-CoA + Enzyme N6-(dihydrolipoyl)lysine <=> CoA + [Dihydrolipoyllysine-residue acetyltransferase] S-acetyldihydrolipoyllysine (R02569, EC 2.3.1.12). Catalysed by pyruvate dehydrogenase E2 component (dihydrolipoyllysine-residue acetyltransferase): I203_102400 (30166334).
  Alternative to steps 1-3: Pyruvate => Acetyl-CoA. Pyruvate + CoA + NAD+ <=> Acetyl-CoA + CO2 + NADH + H+ (R00209, EC 1.2.1.104). Catalysed by pyruvate dehydrogenase E1 component subunit alpha: I203_107795; pyruvate dehydrogenase E1 component subunit beta: I203_102615; dihydrolipoyl dehydrogenase: I203_107498 (30162063); pyruvate dehydrogenase E2 component (dihydrolipoyllysine-residue acetyltransferase): I203_102400.
4) Enzyme N6-(dihydrolipoyl)lysine <=> Enzyme N6-(lipoyl)lysine. Enzyme N6-(dihydrolipoyl)lysine + NAD+ <=> Enzyme N6-(lipoyl)lysine + NADH + H+ (R07618, EC 1.8.1.4). Catalysed by dihydrolipoyl dehydrogenase: I203_107498.

Further reactions:
  (S)-Malate <=> Pyruvate + CO2. (S)-Malate + NADP+ <=> Pyruvate + CO2 + NADPH + H+ (R00216, EC 1.1.1.40). Catalysed by malate dehydrogenase (oxaloacetate-decarboxylating)(NADP+): I203_101741 (30167121).
  Acetyl phosphate <=> Acetate. ATP + Acetate <=> ADP + Acetyl phosphate (R00315, EC 2.7.2.1). Catalysed by acetate kinase: I203_101989 (30162998).
  Oxaloacetate <=> (S)-Malate. (S)-Malate + NAD+ <=> Oxaloacetate + NADH + H+ (R00342, EC 1.1.1.37). Catalysed by malate dehydrogenase: I203_102864 (30163651), I203_102479 (30166409).
  Phosphoenolpyruvate => Pyruvate. ATP + Pyruvate <=> ADP + Phosphoenolpyruvate (R00200, EC 2.7.1.40). Catalysed by pyruvate kinase: I203_100294 (30165645).
  Acetate <=> Acetyl adenylate. ATP + Acetate <=> Diphosphate + Acetyl adenylate (R00316, EC 6.2.1.1). Catalysed by acetyl-CoA synthetase: I203_100705 (30166574).
  Acetyl adenylate <=> Acetyl-CoA. Acetyl adenylate + CoA <=> AMP + Acetyl-CoA (R00236, EC 6.2.1.1). Catalysed by acetyl-CoA synthetase: I203_100705.
  Acetyl-CoA => Acetoacetyl-CoA. 2 Acetyl-CoA <=> CoA + Acetoacetyl-CoA (R00238, EC 2.3.1.9). Catalysed by acetyl-CoA C-acetyltransferase: I203_101542 (30165408).
  Acetyl-CoA => (R)-2-Hydroxybutane-1,2,4-tricarboxylate. Acetyl-CoA + H2O + 2-Oxoglutarate <=> (R)-2-Hydroxybutane-1,2,4-tricarboxylate + CoA (R00271, EC 2.3.3.14). Catalysed by homocitrate synthase: I203_107462 (30162028).
  Acetyl-CoA => (S)-Malate. (S)-Malate + CoA <=> Acetyl-CoA + H2O + Glyoxylate (R00472, EC 2.3.3.9). Catalysed by malate synthase: I203_105462 (30161087).
  (S)-Malate <=> Pyruvate. (S)-Malate + NAD+ <=> Pyruvate + CO2 + NADH + H+ (R00214, EC 1.1.1.38). Catalysed by malate dehydrogenase (oxaloacetate-decarboxylating): I203_105358 (30160988), I203_103413 (30165932).
  Pyruvate => Oxaloacetate. ATP + Pyruvate + HCO3- <=> ADP + Orthophosphate + Oxaloacetate (R00344, EC 6.4.1.1). Catalysed by pyruvate carboxylase: I203_100062 (30167788).
  Acetyl-CoA => Malonyl-CoA. ATP + Acetyl-CoA + HCO3- <=> ADP + Orthophosphate + Malonyl-CoA (R00742, EC 6.4.1.2). Catalysed by acetyl-CoA carboxylase / biotin carboxylase 1: I203_100158 (30167876).
  Acetyl-CoA => alpha-Isopropylmalate. alpha-Isopropylmalate + CoA <=> Acetyl-CoA + 3-Methyl-2-oxobutanoic acid + H2O (R01213, EC 2.3.3.13). Catalysed by 2-isopropylmalate synthase: I203_100865 (30162320).
  (R)-Lactate => Pyruvate. (R)-Lactate + 2 Ferricytochrome c <=> Pyruvate + 2 Ferrocytochrome c + 2 H+ (R00197, EC 1.1.2.4). Catalysed by D-lactate dehydrogenase (cytochrome): I203_100971 (30162425), I203_103057 (30167384).
  Pyruvate => (R)-Lactate. Pyruvate + (R)-2-Hydroxyglutarate <=> (R)-Lactate + 2-Oxoglutarate (R11593, EC 1.1.99.40). Catalysed by (R)-2-hydroxyglutarate---pyruvate transhydrogenase: I203_103053 (30167388).
  Oxaloacetate <=> Phosphoenolpyruvate. ATP + Oxaloacetate <=> ADP + Phosphoenolpyruvate + CO2 (R00341, EC 4.1.1.49). Catalysed by phosphoenolpyruvate carboxykinase (ATP): I203_103480 (30165996).
  Phosphoenolpyruvate => Pyruvate. Nucleoside triphosphate + Pyruvate <=> NDP + Phosphoenolpyruvate (R02320, EC 2.7.1.40). Catalysed by pyruvate kinase: I203_100294.
  (S)-Malate <=> Fumarate. (S)-Malate <=> Fumarate + H2O (R01082, EC 4.2.1.2). Catalysed by fumarate hydratase, class II: I203_101192 (30162640).
  (S)-Lactate => Pyruvate. (S)-Lactate + 2 Ferricytochrome c <=> Pyruvate + 2 Ferrocytochrome c + 2 H+ (R00196, EC 1.1.2.3). Catalysed by L-lactate dehydrogenase (cytochrome): I203_104417 (30160449), I203_100978 (30162431), I203_103846 (30163873), I203_108063 (30164770), I203_103899 (30166019).
  Ethanol <=> Acetaldehyde. Ethanol + NADP+ <=> Acetaldehyde + NADPH + H+ (R00746, EC 1.1.1.2). Catalysed by alcohol dehydrogenase (NADP+): I203_107311 (30161869), I203_102003 (30163012), I203_101533 (30165398), I203_100755 (30166526), I203_100454 (30166840).
  Acetaldehyde <=> Acetate. Acetaldehyde + NAD+ + H2O <=> Acetate + NADH + H+ (R00710, EC 1.2.1.3). Catalysed by aldehyde dehydrogenase (NAD+): I203_104745 (30160124), I203_105351 (30160981), I203_100418 (30165525), I203_105095 (30168235); aldehyde dehydrogenase family 7 member A1: I203_100779 (30166501).
  Ethanol <=> Acetaldehyde. Ethanol + NAD+ <=> Acetaldehyde + NADH + H+ (R00754, EC 1.1.1.1). Catalysed by S-(hydroxymethyl)glutathione dehydrogenase / alcohol dehydrogenase: I203_108601 (30168272); alcohol dehydrogenase, propanol-preferring: I203_104965 (30159904).
  (R)-S-Lactoylglutathione => (R)-Lactate. (R)-S-Lactoylglutathione + H2O <=> Glutathione + (R)-Lactate (R01736, EC 3.1.2.6). Catalysed by hydroxyacylglutathione hydrolase: I203_102143 (30163152).
  (R)-Lactaldehyde <=> Methylglyoxal. (R)-Lactaldehyde + NAD+ <=> Methylglyoxal + NADH + H+ (R02527, EC 1.1.1.79). Catalysed by glyoxylate/hydroxypyruvate reductase: I203_106671 (30167575).
  (R)-S-Lactoylglutathione <=> Methylglyoxal. (R)-S-Lactoylglutathione <=> Glutathione + Methylglyoxal (R02530, EC 4.4.1.5). Catalysed by lactoylglutathione lyase: I203_103568 (30164146).

Modules complete in this genome:
  Pyruvate oxidation, pyruvate => acetyl-CoA (M00307)
